(R)-mevalonate degradation in Ligilactobacillus salitolerans

Class: Metabolic intermediate metabolism. Proteins placed by automatic annotation (unreviewed entries).

Sub-pathway: (S)-3-hydroxy-3-methylglutaryl-CoA from (R)-mevalonate
Step 1 of 1: hydroxymethylglutaryl-CoA reductase (EC 1.1.1.88). Genes: mvaA (LFYK43_08250, A0A401IS74)
  (R)-mevalonate + 2 NAD(+) + CoA = (3S)-3-hydroxy-3-methylglutaryl-CoA + 2 NADH + 2 H(+) [RHEA:14833]
